Organism: Marinomonas aquiplantarum. Proteins placed by automatic annotation (unreviewed entries).

Sub-pathway: betaine from betaine aldehyde
Step 1 of 1: betaine-aldehyde dehydrogenase (EC 1.2.1.8); choline dehydrogenase (EC 1.1.99.1). Genes: betA (DFP76_10872, A0A366CVQ7)
  betaine aldehyde + NAD(+) + H2O = glycine betaine + NADH + 2 H(+) [RHEA:15305]
  choline + A = betaine aldehyde + AH2 [RHEA:17433]
Step 1 of 1: betaine-aldehyde dehydrogenase (EC 1.2.1.8). Genes: betB (DFP76_10873, A0A366CV76)
  betaine aldehyde + NAD(+) + H2O = glycine betaine + NADH + 2 H(+) [RHEA:15305]
  betaine aldehyde + NADP(+) + H2O = glycine betaine + NADPH + 2 H(+) [RHEA:30067]

Not placed at a step:
Other members. Genes: betI (DFP76_11530, A0A366CT05)

Pathway: betaine biosynthesis via choline pathway (amine and polyamine biosynthesis) in Marinomonas aquiplantarum.
